Organism: Saccharothrix tamanrassetensis. Proteins placed by automatic annotation (unreviewed entries).

Sub-pathway: (S)-allantoin from urate
Step 1 of 3: factor independent urate hydroxylase (EC 1.7.3.3). Genes: FHS29_002103 (A0A841CAI7)
  urate + O2 + H2O = 5-hydroxyisourate + H2O2 [RHEA:21368]

Pathway: urate degradation (purine metabolism) in Saccharothrix tamanrassetensis.
